# Tryptophan metabolism - Halopseudomonas maritima
KEGG pathway harr00380
Organism: Halopseudomonas maritima (Prokaryotes > Bacteria > other Gammaproteobacteria > Halopseudomonas)
Derived from the reference map by orthology, which does not show that the pathway is active here.
Class: Metabolism > Amino acid metabolism

## Reactions
* 3-Hydroxyanthranilate => Cinnavalininate. 2 3-Hydroxyanthranilate + 4 Oxygen <=> Cinnavalininate + 2 Superoxide + 2 Hydrogen peroxide + 2 H+ (R02670, EC 1.11.1.21). Catalysed by catalase-peroxidase: katG (HV822_03355).
* Indole-3-acetaldehyde => Indole-3-acetate. Indole-3-acetaldehyde + NAD+ + H2O <=> Indole-3-acetate + NADH + H+ (R02678, EC 1.2.1.3). Catalysed by aldehyde dehydrogenase (NAD+): HV822_17140.
* 2-Oxoadipate => Glutaryl-CoA. 2-Oxoadipate + CoA + NAD+ <=> Glutaryl-CoA + CO2 + NADH + H+ (R01933, EC 1.2.1.-). Catalysed by dihydrolipoyl dehydrogenase: lpdA (HV822_00720); 2-oxoglutarate dehydrogenase E2 component (dihydrolipoamide succinyltransferase): odhB (HV822_00725).
* Glutaryl-CoA => Crotonoyl-CoA. Glutaryl-CoA + Electron-transferring flavoprotein <=> Crotonoyl-CoA + Reduced electron-transferring flavoprotein + CO2 (R02488, EC 1.3.8.6). Catalysed by glutaryl-CoA dehydrogenase: HV822_11220.
* Crotonoyl-CoA => (S)-3-Hydroxybutanoyl-CoA. (S)-3-Hydroxybutanoyl-CoA <=> Crotonoyl-CoA + H2O (R03026, EC 4.2.1.17). Catalysed by enoyl-CoA hydratase: HV822_17915; 3-hydroxyacyl-CoA dehydrogenase / enoyl-CoA hydratase / 3-hydroxybutyryl-CoA epimerase / enoyl-CoA isomerase: fadB (HV822_15950).
* (S)-3-Hydroxybutanoyl-CoA => Acetoacetyl-CoA. (S)-3-Hydroxybutanoyl-CoA + NAD+ <=> Acetoacetyl-CoA + NADH + H+ (R01975, EC 1.1.1.35). Catalysed by 3-hydroxyacyl-CoA dehydrogenase / enoyl-CoA hydratase / 3-hydroxybutyryl-CoA epimerase / enoyl-CoA isomerase: fadB.
* Acetoacetyl-CoA => Acetyl-CoA. 2 Acetyl-CoA <=> CoA + Acetoacetyl-CoA (R00238, EC 2.3.1.9). Catalysed by acetyl-CoA C-acetyltransferase: HV822_05260, HV822_11745.
* 5-Hydroxyindoleacetaldehyde => 5-Hydroxyindoleacetate. 5-Hydroxyindoleacetaldehyde + NAD+ + H2O <=> 5-Hydroxyindoleacetate + H+ + NADH (R04903, EC 1.2.1.3). Catalysed by aldehyde dehydrogenase (NAD+): HV822_17140.
